# Cga
Organism: Mus musculus (translated from human by orthology)
Modification: phosphorylation
Evidence: text mining, prediction, high-throughput screens or automatic expansion of pathway diagrams; not curated as such by hand; the effect may be indirect
Protein name: Glycoprotein hormones alpha chain

Proteins and sites reported downstream:
Nos3: Ser1178 [REACH; PMID 25136621]